Mureine biosynthesis in Atlantibacter hermannii ATCC 33651

Genome GCF_008064855.1 (Gammaproteobacteria); 11 of 11 orthologous groups present.

- MurA, UDP-N-acetylglucosamine enolpyruvyl transferase (COG0766; EC 2.5.1.7): FV157_RS05465 (WP_002434218.1, 419 aa)
- MurB, UDP-N-acetylmuramate dehydrogenase (COG0812; 1.3.1.98): FV157_RS06850 (WP_148051982.1, 342 aa)
- MurC, UDP-N-acetylmuramate-alanine ligase (COG0773; EC 6.3.2.8): FV157_RS04650 (WP_148051841.1, 491 aa), FV157_RS05585 (WP_002434194.1, 459 aa)
- MurD, UDP-N-acetylmuramoylalanine-D-glutamate ligase (COG0771; EC 6.3.2.9): FV157_RS04665 (WP_043865968.1, 438 aa)
- MurE, UDP-N-acetylmuramyl tripeptide synthase (COG0769; EC 6.3.2.13): FV157_RS04680 (WP_002434373.1, 495 aa)
- MurF, UDP-N-acetylmuramyl pentapeptide synthase (COG0770; EC 6.3.2.10): FV157_RS04675 (WP_043865969.1, 452 aa), FV157_RS07725 (WP_148052034.1, 480 aa)
- Rfe, UDP-N-acetylmuramyl pentapeptide phosphotransferase/UDP-N-acetylglucosamine-1-phosphate transferase (COG0472; EC 2.7.8.13): FV157_RS04670 (WP_002434375.1, 360 aa), FV157_RS07170 (WP_002437992.1, 367 aa)
- MurG, UDP-N-acetylglucosamine:LPS N-acetylglucosamine transferase (COG0707; EC 2.4.1.227): FV157_RS04655 (WP_148051842.1, 355 aa)
- MurI, Glutamate racemase (COG0796; EC 5.1.1.3): FV157_RS07305 (WP_002436811.1, 283 aa)
- DdlA, D-alanine-D-alanine ligase (COG1181; EC 6.3.2.4): FV157_RS04645 (WP_148051840.1, 306 aa), FV157_RS12795 (WP_002437076.1, 366 aa)
- Alr, Alanine racemase (COG0787; EC 5.1.1.1): FV157_RS06455 (WP_148051963.1, 359 aa), FV157_RS20110 (WP_002438743.1, 356 aa)
